UDP-alpha-D-glucuronate biosynthesis in Amazona guildingii

Class: Nucleotide-sugar biosynthesis. Proteins placed by automatic annotation (unreviewed entries).

Sub-pathway: UDP-alpha-D-glucuronate from UDP-alpha-D-glucose
Step 1 of 1: UDP-glucose 6-dehydrogenase (EC 1.1.1.22). Genes: Ugdh (AMAGUI_R08184, A0A7L0MAX1)
  UDP-alpha-D-glucose + 2 NAD(+) + H2O = UDP-alpha-D-glucuronate + 2 NADH + 3 H(+) [RHEA:23596]
